One subsystem of Lelliottia_amnigena_S28_bc28_testmultiplegenomes (TheMEMOLab/SalmonMicrobialGenomeAtlas_SMGA), a genome-scale metabolic model of Lelliottia amnigena: 16 reactions and 16 genes.

1. N-Acetylneuraminate lyase, EC 4.1.3.3
   N-acetylneuraminate → N-acetyl-D-mannosamine + Pyruvate  (cytosol)
   Genes: Lelliottia_amnigena_S28_bc28__testmultiplegenomes.RAST.CDS.2857

2. N-Acetyl-D-Mannosamine Kinase, EC 2.7.1.60
   N-acetyl-D-mannosamine + ATP → N-acetyl-D-mannosamine 6-phosphate(2-) + ADP + proton  (cytosol)
   Genes: Lelliottia_amnigena_S28_bc28__testmultiplegenomes.RAST.CDS.2860

3. N-acetylmannosamine 6-phosphate epimerase, EC 5.1.3.9
   N-acetyl-D-mannosamine 6-phosphate(2-) ⇌ N-acetyl-D-glucosamine 6-phosphate(2-)  (cytosol)
   Genes: Lelliottia_amnigena_S28_bc28__testmultiplegenomes.RAST.CDS.3329

4. N-Acetylglucosamine-6-Phosphate Deacetylase, EC 3.5.1.25
   N-acetyl-D-glucosamine 6-phosphate(2-) + Water → Acetate + D-Glucosamine 6-phosphate  (cytosol)
   Genes: Lelliottia_amnigena_S28_bc28__testmultiplegenomes.RAST.CDS.1052

5. Glucosamine-6-Phosphate Deaminase, EC 3.5.99.6
   D-Glucosamine 6-phosphate + Water → D-Fructose 6-phosphate + Ammonium  (cytosol)
   Genes: Lelliottia_amnigena_S28_bc28__testmultiplegenomes.RAST.CDS.1051

6. Glutamine-Fructose-6-Phosphate Transaminase, EC 2.6.1.16
   D-Fructose 6-phosphate + L-glutamine → D-Glucosamine 6-phosphate + L-glutamate  (cytosol)
   Genes: Lelliottia_amnigena_S28_bc28__testmultiplegenomes.RAST.CDS.2312

7. UDP-N-acetyl-D-glucosamine 2-epimerase (Hydrolysis), EC 3.2.1.183, 5.1.3.14, 5.1.3.7
   Water + UDP-N-acetyl-alpha-D-glucosamine(2-) ⇌ N-acetyl-D-mannosamine + proton + UDP  (cytosol)
   Genes: Lelliottia_amnigena_S28_bc28__testmultiplegenomes.RAST.CDS.2480

8. N-acetylgalactosamine-6-phosphate amidohydrolase
   N-Acetyl-D-galactosamine 6-phosphate + Water → Acetate + D-galactosamine-6-phosphate  (cytosol)
   Genes: Lelliottia_amnigena_S28_bc28__testmultiplegenomes.RAST.CDS.1052

9. Galactosamine-6-phosphate deaminase
   D-galactosamine-6-phosphate + Water → Ammonium + D-Tagatose 6-phosphate  (cytosol)
   Genes: Lelliottia_amnigena_S28_bc28__testmultiplegenomes.RAST.CDS.2944

10. Hexosaminidase, EC 3.2.1.52
   N,N-diacetylchitobiose + Water ⇌ 2 N-acetyl-D-glucosamine  (cytosol)
   Genes: Lelliottia_amnigena_S28_bc28__testmultiplegenomes.RAST.CDS.607 or Lelliottia_amnigena_S28_bc28__testmultiplegenomes.RAST.CDS.1799

11. N-Acetylglucosamine Kinase, EC 2.7.1.59
   N-acetyl-D-glucosamine + ATP → N-acetyl-D-glucosamine 6-phosphate(2-) + ADP + proton  (cytosol)
   Genes: Lelliottia_amnigena_S28_bc28__testmultiplegenomes.RAST.CDS.593

12. UDP-N-Acetylglucosamine Diphosphorylase, EC 2.7.7.23
   N-Acetyl-D-glucosamine 1-phosphate + proton + UTP → Diphosphate + UDP-N-acetyl-alpha-D-glucosamine(2-)  (cytosol)
   Genes: Lelliottia_amnigena_S28_bc28__testmultiplegenomes.RAST.CDS.2313 and Lelliottia_amnigena_S28_bc28__testmultiplegenomes.RAST.CDS.2313

13. UDP-N-acetylglucosamine 2-epimerase, EC 5.1.3.14
   UDP-N-acetyl-alpha-D-glucosamine(2-) ⇌ UDP-N-acetyl-D-mannosamine  (cytosol)
   Genes: Lelliottia_amnigena_S28_bc28__testmultiplegenomes.RAST.CDS.2480

14. UDP-N-acetyl-D-mannosamine oxidoreductase, EC 1.1.1.336
   Water + 2 Nicotinamide adenine dinucleotide + UDP-N-acetyl-D-mannosamine → 3 proton + 2 Nicotinamide adenine dinucleotide - reduced + UDP-N-acetyl-D-mannosaminouronate  (cytosol)
   Genes: Lelliottia_amnigena_S28_bc28__testmultiplegenomes.RAST.CDS.2481

15. UDP-N-acetylglucosamine acyltransferase, EC 2.3.1.129
   (R)-3-Hydroxytetradecanoyl-[acyl-carrier protein] + UDP-N-acetyl-alpha-D-glucosamine(2-) ⇌ acyl carrier protein + UDP-3-O-(3-hydroxytetradecanoyl)-N-acetylglucosamine  (cytosol)
   Genes: Lelliottia_amnigena_S28_bc28__testmultiplegenomes.RAST.CDS.1483 or Lelliottia_amnigena_S28_bc28__testmultiplegenomes.RAST.CDS.622

16. UDP-N-acetylglucosamine 1-carboxyvinyltransferase (EC 2.5.1.7)
   Phosphoenolpyruvate + UDP-N-acetyl-alpha-D-glucosamine(2-) ⇌ hydrogenphosphate + UDP-N-acetyl-3-O-(1-carboxyvinyl)-D-glucosamine  (cytosol)
   Genes: Lelliottia_amnigena_S28_bc28__testmultiplegenomes.RAST.CDS.2898

Subsystem: Aminosugar metabolism